One subsystem of EMBL GEMs Pseudomonas lutea DSM 17257, a genome-scale metabolic model of Pseudomonas lutea DSM 17257: 11 reactions and 14 genes.
The model file names no subsystems; reactions are grouped by the subsystem or pathway that their identifiers have in BiGG, VMH, KEGG or MetaCyc, so a group may be only a fragment of its pathway.

- Glycolaldehyde + H2O + Nicotinamide adenine dinucleotide → Glycolate + 2 H+ + Nicotinamide adenine dinucleotide - reduced in the cytosol. Glycolaldehyde dehydrogenase (EC 1.2.1.21), encoded by WP_037018220.1.
- ATP + 2 Amino 4 hydroxy 6 hydroxymethyl 7 8 dihydropteridine → AMP + H+ + 2 Amino 4 hydroxy 6 hydroxymethyl 7 8 dihydropteridine diphosphate in the cytosol. 2-amino-4-hydroxy-6-hydroxymethyldihydropteridine diphosphokinase, encoded by WP_037018143.1.
- 4-Aminobenzoate + 2 Amino 4 hydroxy 6 hydroxymethyl 7 8 dihydropteridine diphosphate → Dihydropteroate + Diphosphate in the cytosol. Dihydropteroate synthase (EC 2.5.1.15), encoded by WP_037015128.1.
- 5-Formyltetrahydrofolate + H+ → H2O + 5,10-Methenyltetrahydrofolate in the cytosol. Aminomethyltransferase (EC 2.1.2.10), encoded by WP_037016507.1.
- H2O + 5,10-Methenyltetrahydrofolate ⇌ 10-Formyltetrahydrofolate + H+ in the cytosol. Methenyltetrahydrofolate cyclohydrolase (EC 3.5.4.9), encoded by WP_037013646.1.
- 10-Formyltetrahydrofolate + H2O → Formate + H+ + 5,6,7,8-Tetrahydrofolate in the cytosol. Formyltetrahydrofolate deformylase (EC 3.5.1.10), encoded by WP_037014511.1 or WP_037019016.1.
- Glycine + Nicotinamide adenine dinucleotide + 5,6,7,8-Tetrahydrofolate → CO2 + 5,10-Methylenetetrahydrofolate + Nicotinamide adenine dinucleotide - reduced + Ammonium in the cytosol. Glycine Cleavage System (EC 2.1.2.10), encoded by WP_037009396.1 and WP_037014877.1 and WP_037014879.1 and WP_037014885.1.
- 5,10-Methylenetetrahydrofolate + Nicotinamide adenine dinucleotide phosphate ⇌ 5,10-Methenyltetrahydrofolate + Nicotinamide adenine dinucleotide phosphate - reduced in the cytosol. Methylenetetrahydrofolate dehydrogenase (NADP) (EC 1.5.1.5), encoded by WP_037013646.1.
- H2O + 5,10-Methenyltetrahydrofolate → 5-Formyltetrahydrofolate + H+ in the cytosol. Tetrahydrofolate aminomethyltransferase (EC 2.1.2.10), encoded by WP_070356519.1.
- 5,10-Methylenetetrahydrofolate + Nicotinamide adenine dinucleotide → 5,10-Methenyltetrahydrofolate + Nicotinamide adenine dinucleotide - reduced in the cytosol. Methylenetetrahydrofolate dehydrogenase  NAD (EC 1.5.1.15), encoded by WP_037013550.1.
- 2 H+ + 5,10-Methylenetetrahydrofolate + Nicotinamide adenine dinucleotide phosphate - reduced → 5-Methyltetrahydrofolate + Nicotinamide adenine dinucleotide phosphate in the cytosol. 5 10 methylenetetrahydrofolatereductase  NADPH (EC 1.5.1.20), encoded by WP_037019277.1.

Genes: WP_037015128.1, WP_037016507.1, WP_037014511.1, WP_037019016.1, WP_037018220.1, WP_037009396.1, WP_037014877.1, WP_037014879.1, WP_037014885.1, WP_037018143.1, WP_037013646.1, WP_037013550.1, WP_037019277.1, WP_070356519.1

Subsystem: Folate Metabolism